16bestgem Scytosiphon promiscuus MALE: pyridoxal 5'-phosphate salvage II (plants)
Organism: Scytosiphon promiscuus
9 reactions and 13 genes.

1. pyridoxal-5'-phosphate phosphohydrolase
   pyridoxal 5'-phosphate + H2O -> pyridoxal + phosphate  (cytosol)
   Genes: (S_promiscuus_M_contig29_8458_1) or (S_promiscuus_M_contig11_1629_1 and S_promiscuus_M_contig42_13199_1) or (S_promiscuus_M_contig11_1629_1)

2. Pyridoxine:NADP+ 4-oxidoreductase
   NADP+ + pyridoxine <-> H+ + NADPH + pyridoxal  (cytosol)
   Genes: (S_promiscuus_M_contig1_572_1) or (S_promiscuus_M_contig4_12582_1)

3. ATP:pyridoxal 5'-phosphotransferase
   pyridoxal + ATP -> pyridoxal 5'-phosphate + H+ + ADP  (cytosol)
   Genes: S_promiscuus_M_contig50_15072_1

4. Pyridoxamine-5'-phosphate:oxygen oxidoreductase (deaminating)
   dioxygen + H2O + pyridoxamine 5'-phosphate -> pyridoxal 5'-phosphate + ammonium + hydrogen peroxide  (cytosol)
   Genes: (S_promiscuus_M_contig32_10326_1) or (S_promiscuus_M_contig9_19087_1) or (S_promiscuus_M_contig1_655_1) or (S_promiscuus_M_contig36_11061_1) or (S_promiscuus_M_contig23_6877_1) or (S_promiscuus_M_contig9_19087_1 and S_promiscuus_M_contig36_11061_1) or (S_promiscuus_M_contig15_3260_1 and S_promiscuus_M_contig15_3262_1)

5. ATP:pyridoxal 5'-phosphotransferase
   ATP + pyridoxine -> H+ + ADP + pyridoxine 5'-phosphate  (cytosol)
   Genes: S_promiscuus_M_contig50_15072_1

6. Pyridoxine 5-phosphate:oxygen oxidoreductase (deaminating)
   dioxygen + pyridoxine 5'-phosphate -> hydrogen peroxide + pyridoxal 5'-phosphate  (cytosol)
   Genes: (S_promiscuus_M_contig15_3260_1 and S_promiscuus_M_contig15_3262_1) or (S_promiscuus_M_contig1_655_1) or (S_promiscuus_M_contig23_6877_1) or (S_promiscuus_M_contig36_11061_1) or (S_promiscuus_M_contig9_19087_1) or (S_promiscuus_M_contig32_10326_1) or (S_promiscuus_M_contig9_19087_1 and S_promiscuus_M_contig36_11061_1)

7. pyridoxine-5'-phosphate phosphohydrolase
   pyridoxine 5'-phosphate + H2O -> pyridoxine + phosphate  (cytosol)
   Genes: (S_promiscuus_M_contig29_8458_1) or (S_promiscuus_M_contig11_1629_1) or (S_promiscuus_M_contig11_1629_1 and S_promiscuus_M_contig42_13199_1)

8. ATP:pyridoxal 5'-phosphotransferase
   ATP + pyridoxamine -> H+ + ADP + pyridoxamine 5'-phosphate  (cytosol)
   Genes: S_promiscuus_M_contig50_15072_1

9. pyridoxamine-5'-phosphate phosphohydrolase
   pyridoxamine 5'-phosphate + H2O -> pyridoxamine + phosphate  (cytosol)
   Genes: (S_promiscuus_M_contig11_1629_1 and S_promiscuus_M_contig42_13199_1) or (S_promiscuus_M_contig29_8458_1) or (S_promiscuus_M_contig11_1629_1)

Genes: S_promiscuus_M_contig29_8458_1, S_promiscuus_M_contig11_1629_1, S_promiscuus_M_contig42_13199_1, S_promiscuus_M_contig32_10326_1, S_promiscuus_M_contig9_19087_1, S_promiscuus_M_contig1_655_1, S_promiscuus_M_contig36_11061_1, S_promiscuus_M_contig23_6877_1, S_promiscuus_M_contig15_3260_1, S_promiscuus_M_contig15_3262_1, S_promiscuus_M_contig50_15072_1, S_promiscuus_M_contig1_572_1, S_promiscuus_M_contig4_12582_1